Organism: Photobacterium profundum SS9. Proteins placed by automatic annotation (unreviewed entries).

Sub-pathway: L-threonine from L-aspartate
Step 1 of 5: aspartate kinase (EC 2.7.2.4). Genes: STY4416 (PBPRA3293, Q6LM79), VP2547 (PBPRA3066, Q6LMU4)
  L-aspartate + ATP = 4-phospho-L-aspartate + ADP [RHEA:23776]
Step 1 of 5: aspartate kinase (EC 2.7.2.4); homoserine dehydrogenase (EC 1.1.1.3). Genes: Y3718 (PBPRA0552, Q6LUQ0), STM4101 (PBPRA0262, Q6LVH4)
  L-aspartate + ATP = 4-phospho-L-aspartate + ADP [RHEA:23776]
  L-homoserine + NAD(+) = L-aspartate 4-semialdehyde + NADH + H(+) [RHEA:15757]
  L-homoserine + NADP(+) = L-aspartate 4-semialdehyde + NADPH + H(+) [RHEA:15761]
Step 2 of 5: aspartate-semialdehyde dehydrogenase (EC 1.2.1.11). Genes: SO3070 (PBPRA2655, Q6LNU3), PSPTO217 (PBPRA2579, Q6LP18)
  L-aspartate 4-semialdehyde + phosphate + NADP(+) = 4-phospho-L-aspartate + NADPH + H(+) [RHEA:24284]
Step 5 of 5: threonine synthase (EC 4.2.3.1). Genes: Y3715 (PBPRA0554, Q6LUP8)
  O-phospho-L-homoserine + H2O = L-threonine + phosphate [RHEA:10840]

Pathway: L-threonine biosynthesis (amino-acid biosynthesis) in Photobacterium profundum SS9.
